MapMan bin: Protein homeostasis > autophagy > phagophore expansion > ATG12-ATG5-ATG16 conjugation system > regulatory protein (ATG16)
Species: Cucumis sativus
Database: MapMan bin assignment (MapMan store resource 536)
Identifier: 19.3.3.3.3
Parent bin: Protein homeostasis > autophagy > phagophore expansion > ATG12-ATG5-ATG16 conjugation system

Genes assigned to this bin (1):
- csav3_1g000870
